Protein homeostasis > ubiquitin-proteasome system > membrane-associated protein degradation > chloroplast-associated protein degradation (CHLORAD) > protein retrotranslocase (SP2)
Punica granatum, MapMan bin assignment (PLAZA 5.0)

Identifier: 19.2.4.3.2
Parent bin: Protein homeostasis > ubiquitin-proteasome system > membrane-associated protein degradation > chloroplast-associated protein degradation (CHLORAD)

Genes assigned to this bin (1):
- PGR119G1910
